4-aminobutanoate degradation in Sapayoa aenigma

Class: Amino-acid degradation. Proteins placed by automatic annotation (unreviewed entries).

Member: succinate-semialdehyde dehydrogenase (NAD(+)) (EC 1.2.1.24); succinate-semialdehyde dehydrogenase [NAD(P)(+)] (EC 1.2.1.16). Genes: Aldh5a1 (SAPAEN_R05698, A0A7K7TCD5)
  succinate semialdehyde + NAD(+) + H2O = succinate + NADH + 2 H(+) [RHEA:13217]
